Organism: Agrilus planipennis. Proteins placed by automatic annotation (unreviewed entries).

Member: tetrahydrofolate synthase (EC 6.3.2.17). Genes: LOC108737626 (A0A1W4WQ84), LOC108741805 (A0A1W4X880)
  (6S)-5,6,7,8-tetrahydrofolyl-(gamma-L-Glu)(n) + L-glutamate + ATP = (6S)-5,6,7,8-tetrahydrofolyl-(gamma-L-Glu)(n+1) + ADP + phosphate + H(+) [RHEA:10580]
Other members. Genes: LOC108741805 (A0A1W4X816), LOC112905407 (A0A7F5RC56)

Pathway: tetrahydrofolylpolyglutamate biosynthesis (cofactor biosynthesis) in Agrilus planipennis.
